Organism: Trochodendron aralioides
Source: MapMan bin assignment (PLAZA 5.0)

Component MCM2 (1):
TAR629G3206

Component MCM3 (1):
TAR626G0055

Component MCM4 (1):
TAR625G1409

Component MCM5 (1):
TAR625G0680

Component MCM6 (1):
TAR627G0013

Component MCM7 (1):
TAR636G2453

Associated component ETG1 (2):
TAR633G2654, TAR636G0335

Associated component BICE1 (2):
TAR624G1057, TAR626G0708

MapMan bin: Cell cycle organisation > DNA replication > preinitiation > MCM replicative DNA helicase complex
Identifier: 13.2.1.2
Parent bin: Cell cycle organisation > DNA replication > preinitiation
Child terms with annotated genes: Cell cycle organisation > DNA replication > preinitiation > MCM replicative DNA helicase complex > component MCM2 (1); Cell cycle organisation > DNA replication > preinitiation > MCM replicative DNA helicase complex > component MCM3 (1); Cell cycle organisation > DNA replication > preinitiation > MCM replicative DNA helicase complex > component MCM4 (1); Cell cycle organisation > DNA replication > preinitiation > MCM replicative DNA helicase complex > component MCM5 (1); Cell cycle organisation > DNA replication > preinitiation > MCM replicative DNA helicase complex > component MCM6 (1); Cell cycle organisation > DNA replication > preinitiation > MCM replicative DNA helicase complex > component MCM7 (1); Cell cycle organisation > DNA replication > preinitiation > MCM replicative DNA helicase complex > associated component ETG1 (2); Cell cycle organisation > DNA replication > preinitiation > MCM replicative DNA helicase complex > associated component BICE1 (2)
